Organism: Rothia koreensis. Proteins placed by automatic annotation (unreviewed entries).

Other members. Genes: pgsA (GMA10_07645, A0A7K1LJI8)

Pathway: phospholipid metabolism (lipid metabolism) in Rothia koreensis.
